5-aminoimidazole ribonucleotide biosynthesis I

Organism: Homo sapiens
Source: HumanCyc 17.1
This pathway was predicted computationally in this organism.

Identifier: PWY-6121
Pathway class: 5-Aminoimidazole Ribonucleotide Biosynthesis
Evidence: computational

Reactions in order:
1. 5-phospho-α-D-ribose 1-diphosphate + H2O + L-glutamine => diphosphate + 5-phospho-β-D-ribosyl-amine + L-glutamate (EC 2.4.2.14; PRPPAMIDOTRANS-RXN)
   enzyme: amidophosphoribosyltransferase precursor, gene not recorded
   enzyme: Amidophosphoribosyltransferase, encoded by PPAT
2. glycine + 5-phospho-β-D-ribosyl-amine + ATP => ADP + H+ + phosphate + 5-phospho-ribosyl-glycineamide (EC 6.3.4.13; GLYRIBONUCSYN-RXN)
   enzyme: Phosphoribosylglycinamide formyltransferase, encoded by GART; located in cytoplasm
3. 5-phospho-ribosyl-glycineamide + 10-formyl-tetrahydrofolate => tetrahydrofolate + H+ + 5'-phosphoribosyl-N-formylglycineamide (EC 2.1.2.2; GART-RXN)
   enzyme: Phosphoribosylglycinamide formyltransferase, encoded by GART; located in cytoplasm; evidence: PMID 2183217, 2050105, 2147474, 9328467, 10830953, 9224613, 12450384, 6232198. Note: Trifunctional polypeptide; has phosphoribosylaminoimidazole synthetase, phosphoribosylglycinamide formyltransferase and synthetase activity; required for de novo purine biosynthesis. Summary: The protein encoded by this gene is a trifunctional polypeptide. It has phosphoribosylglycinamide formyltransferase, phosphoribosylglycinamide synthetase, phosphoribosylaminoimidazole synthetase activity which is required for de novo purine biosynthesis. This enzyme is highly conserved in vertebrates. Alternative splicing of this gene results in two transcript variants encoding different isoforms. [PMID 11125071]
4. H2O + 5'-phosphoribosyl-N-formylglycineamide + L-glutamine + ATP => 5-phosphoribosyl-N-formylglycineamidine + ADP + H+ + L-glutamate + phosphate (EC 6.3.5.3; FGAMSYN-RXN)
   enzyme: Phosphoribosylformylglycinamidine synthase, encoded by PFAS; located in cytoplasm
5. 5-phosphoribosyl-N-formylglycineamidine + ATP => ADP + H+ + phosphate + 5-amino-1-(5-phospho-D-ribosyl)imidazole (EC 6.3.3.1; AIRS-RXN)
   enzyme: Phosphoribosylglycinamide formyltransferase, encoded by GART; located in cytoplasm

Genes (3): PPAT, GART, PFAS
